# Pavir.4KG050200 targets (part 4 of 15)

Organism: Panicum virgatum
Source: PlantRegMap

Genes with the motif in their promoter, continued:
Pavir.2NG346700, Pavir.2NG346800, Pavir.2NG346900, Pavir.2NG348200, Pavir.2NG348300, Pavir.2NG348400, Pavir.2NG348600, Pavir.2NG348800, Pavir.2NG349100, Pavir.2NG349600, Pavir.2NG349700, Pavir.2NG349800, Pavir.2NG349900, Pavir.2NG351000, Pavir.2NG351500, Pavir.2NG351700, Pavir.2NG352200, Pavir.2NG352400, Pavir.2NG352500, Pavir.2NG352700, Pavir.2NG353100, Pavir.2NG353200, Pavir.2NG354100, Pavir.2NG354400, Pavir.2NG354700,
Pavir.2NG355000, Pavir.2NG355700, Pavir.2NG355900, Pavir.2NG356300, Pavir.2NG357000, Pavir.2NG357300, Pavir.2NG358400, Pavir.2NG358600, Pavir.2NG359900, Pavir.2NG360300, Pavir.2NG360500, Pavir.2NG360900, Pavir.2NG362600, Pavir.2NG363500, Pavir.2NG363600, Pavir.2NG364200, Pavir.2NG365900, Pavir.2NG366000, Pavir.2NG366300, Pavir.2NG367000, Pavir.2NG367300, Pavir.2NG368500, Pavir.2NG369000, Pavir.2NG369200, Pavir.2NG369300,
Pavir.2NG369600, Pavir.2NG370900, Pavir.2NG371600, Pavir.2NG372300, Pavir.2NG372400, Pavir.2NG372700, Pavir.2NG372800, Pavir.2NG372900, Pavir.2NG373100, Pavir.2NG374100, Pavir.2NG374400, Pavir.2NG375300, Pavir.2NG375600, Pavir.2NG375900, Pavir.2NG376900, Pavir.2NG377700, Pavir.2NG378500, Pavir.2NG379400, Pavir.2NG379800, Pavir.2NG380300, Pavir.2NG381400, Pavir.2NG381600, Pavir.2NG382700, Pavir.2NG383100, Pavir.2NG384100,
Pavir.2NG384900, Pavir.2NG385000, Pavir.2NG386000, Pavir.2NG386600, Pavir.2NG387400, Pavir.2NG389000, Pavir.2NG389100, Pavir.2NG389500, Pavir.2NG390200, Pavir.2NG391300, Pavir.2NG391500, Pavir.2NG391600, Pavir.2NG391700, Pavir.2NG391800, Pavir.2NG392100, Pavir.2NG392200, Pavir.2NG392300, Pavir.2NG392400, Pavir.2NG392500, Pavir.2NG392600, Pavir.2NG393800, Pavir.2NG394200, Pavir.2NG394300, Pavir.2NG394500, Pavir.2NG395100,
Pavir.2NG395800, Pavir.2NG395900, Pavir.2NG396200, Pavir.2NG396300, Pavir.2NG396400, Pavir.2NG396500, Pavir.2NG396800, Pavir.2NG397100, Pavir.2NG397600, Pavir.2NG398400, Pavir.2NG398600, Pavir.2NG399000, Pavir.2NG399600, Pavir.2NG399700, Pavir.2NG400100, Pavir.2NG401100, Pavir.2NG401200, Pavir.2NG402400, Pavir.2NG402600, Pavir.2NG402700, Pavir.2NG403200, Pavir.2NG403400, Pavir.2NG403700, Pavir.2NG404800, Pavir.2NG405000,
Pavir.2NG405100, Pavir.2NG405800, Pavir.2NG406200, Pavir.2NG406800, Pavir.2NG407200, Pavir.2NG407800, Pavir.2NG408200, Pavir.2NG408800, Pavir.2NG409000, Pavir.2NG409700, Pavir.2NG410000, Pavir.2NG410400, Pavir.2NG410900, Pavir.2NG411200, Pavir.2NG411600, Pavir.2NG411800, Pavir.2NG411900, Pavir.2NG412300, Pavir.2NG412700, Pavir.2NG413200, Pavir.2NG413300, Pavir.2NG413400, Pavir.2NG413800, Pavir.2NG414700, Pavir.2NG415300,
Pavir.2NG416400, Pavir.2NG416800, Pavir.2NG417200, Pavir.2NG417300, Pavir.2NG417600, Pavir.2NG417700, Pavir.2NG417900, Pavir.2NG418400, Pavir.2NG419200, Pavir.2NG419900, Pavir.2NG420600, Pavir.2NG420800, Pavir.2NG421900, Pavir.2NG422000, Pavir.2NG422600, Pavir.2NG422900, Pavir.2NG423000, Pavir.2NG423100, Pavir.2NG423200, Pavir.2NG424100, Pavir.2NG424900, Pavir.2NG425400, Pavir.2NG425500, Pavir.2NG425800, Pavir.2NG426100,
Pavir.2NG427000, Pavir.2NG427400, Pavir.2NG427500, Pavir.2NG428000, Pavir.2NG428500, Pavir.2NG428900, Pavir.2NG429100, Pavir.2NG429400, Pavir.2NG429700, Pavir.2NG429800, Pavir.2NG431400, Pavir.2NG431800, Pavir.2NG431900, Pavir.2NG432900, Pavir.2NG433000, Pavir.2NG434200, Pavir.2NG434600, Pavir.2NG435800, Pavir.2NG435900, Pavir.2NG436100, Pavir.2NG436500, Pavir.2NG436700, Pavir.2NG437000, Pavir.2NG437300, Pavir.2NG437500,
Pavir.2NG437800, Pavir.2NG438200, Pavir.2NG438400, Pavir.2NG439800, Pavir.2NG440600, Pavir.2NG441500, Pavir.2NG441600, Pavir.2NG442000, Pavir.2NG442200, Pavir.2NG442400, Pavir.2NG442900, Pavir.2NG443200, Pavir.2NG444700, Pavir.2NG444800, Pavir.2NG445200, Pavir.2NG445400, Pavir.2NG446000, Pavir.2NG446100, Pavir.2NG447200, Pavir.2NG447600, Pavir.2NG447800, Pavir.2NG448100, Pavir.2NG448500, Pavir.2NG449000, Pavir.2NG449200,
Pavir.2NG450300, Pavir.2NG450500, Pavir.2NG451000, Pavir.2NG451100, Pavir.2NG451200, Pavir.2NG451500, Pavir.2NG451600, Pavir.2NG452800, Pavir.2NG452900, Pavir.2NG453400, Pavir.2NG455000, Pavir.2NG455100, Pavir.2NG455800, Pavir.2NG455900, Pavir.2NG457000, Pavir.2NG457300, Pavir.2NG457900, Pavir.2NG458700, Pavir.2NG459600, Pavir.2NG460300, Pavir.2NG461500, Pavir.2NG461600, Pavir.2NG462400, Pavir.2NG462700, Pavir.2NG463000,
Pavir.2NG463400, Pavir.2NG463600, Pavir.2NG464400, Pavir.2NG464600, Pavir.2NG464700, Pavir.2NG465100, Pavir.2NG465300, Pavir.2NG466500, Pavir.2NG467300, Pavir.2NG468100, Pavir.2NG469500, Pavir.2NG469600, Pavir.2NG470100, Pavir.2NG470400, Pavir.2NG470500, Pavir.2NG470800, Pavir.2NG470900, Pavir.2NG471300, Pavir.2NG473200, Pavir.2NG473300, Pavir.2NG473800, Pavir.2NG474100, Pavir.2NG475500, Pavir.2NG475600, Pavir.2NG477100,
Pavir.2NG477200, Pavir.2NG477600, Pavir.2NG478000, Pavir.2NG479600, Pavir.2NG480200, Pavir.2NG480400, Pavir.2NG480700, Pavir.2NG481300, Pavir.2NG482000, Pavir.2NG482100, Pavir.2NG482200, Pavir.2NG482500, Pavir.2NG482800, Pavir.2NG482900, Pavir.2NG483100, Pavir.2NG483200, Pavir.2NG483800, Pavir.2NG483900, Pavir.2NG484000, Pavir.2NG484100, Pavir.2NG485100, Pavir.2NG485400, Pavir.2NG485500, Pavir.2NG485600, Pavir.2NG485700,
Pavir.2NG485800, Pavir.2NG486000, Pavir.2NG486100, Pavir.2NG486400, Pavir.2NG486700, Pavir.2NG487500, Pavir.2NG487700, Pavir.2NG488100, Pavir.2NG488300, Pavir.2NG488400, Pavir.2NG489000, Pavir.2NG489100, Pavir.2NG489300, Pavir.2NG489400, Pavir.2NG489600, Pavir.2NG489700, Pavir.2NG489900, Pavir.2NG490100, Pavir.2NG490200, Pavir.2NG490400, Pavir.2NG490800, Pavir.2NG491600, Pavir.2NG491700, Pavir.2NG491800, Pavir.2NG492200,
Pavir.2NG492300, Pavir.2NG492400, Pavir.2NG492900, Pavir.2NG493000, Pavir.2NG493100, Pavir.2NG493200, Pavir.2NG494100, Pavir.2NG494200, Pavir.2NG494600, Pavir.2NG494700, Pavir.2NG494900, Pavir.2NG495400, Pavir.2NG495700, Pavir.2NG496300, Pavir.2NG496400, Pavir.2NG496500, Pavir.2NG496900, Pavir.2NG497400, Pavir.2NG497800, Pavir.2NG497900, Pavir.2NG498100, Pavir.2NG498700, Pavir.2NG498900, Pavir.2NG499000, Pavir.2NG499200,
Pavir.2NG499300, Pavir.2NG499400, Pavir.2NG500400, Pavir.2NG500500, Pavir.2NG500600, Pavir.2NG501700, Pavir.2NG501800, Pavir.2NG502100, Pavir.2NG503000, Pavir.2NG503600, Pavir.2NG504000, Pavir.2NG504100, Pavir.2NG504200, Pavir.2NG504800, Pavir.2NG504900, Pavir.2NG505400, Pavir.2NG506300, Pavir.2NG507600, Pavir.2NG508600, Pavir.2NG509800, Pavir.2NG510200, Pavir.2NG510600, Pavir.2NG511000, Pavir.2NG511100, Pavir.2NG511200,
Pavir.2NG511300, Pavir.2NG511400, Pavir.2NG512000, Pavir.2NG512100, Pavir.2NG512200, Pavir.2NG513000, Pavir.2NG513100, Pavir.2NG513600, Pavir.2NG514200, Pavir.2NG514300, Pavir.2NG515700, Pavir.2NG515800, Pavir.2NG516300, Pavir.2NG516800, Pavir.2NG518100, Pavir.2NG518300, Pavir.2NG519100, Pavir.2NG519200, Pavir.2NG520100, Pavir.2NG520500, Pavir.2NG520600, Pavir.2NG520900, Pavir.2NG521100, Pavir.2NG521200, Pavir.2NG521900,
Pavir.2NG522000, Pavir.2NG522700, Pavir.2NG522800, Pavir.2NG523000, Pavir.2NG523300, Pavir.2NG523700, Pavir.2NG524200, Pavir.2NG525100, Pavir.2NG526000, Pavir.2NG526600, Pavir.2NG528300, Pavir.2NG528400, Pavir.2NG528500, Pavir.2NG528600, Pavir.2NG529900, Pavir.2NG530100, Pavir.2NG530200, Pavir.2NG530600, Pavir.2NG530900, Pavir.2NG531100, Pavir.2NG531300, Pavir.2NG531600, Pavir.2NG532200, Pavir.2NG532800, Pavir.2NG533100,
Pavir.2NG533400, Pavir.2NG533500, Pavir.2NG533800, Pavir.2NG534400, Pavir.2NG535300, Pavir.2NG535400, Pavir.2NG535700, Pavir.2NG535900, Pavir.2NG536400, Pavir.2NG537200, Pavir.2NG537900, Pavir.2NG538300, Pavir.2NG538600, Pavir.2NG540000, Pavir.2NG540100, Pavir.2NG540200, Pavir.2NG540400, Pavir.2NG540600, Pavir.2NG540700, Pavir.2NG541400, Pavir.2NG542100, Pavir.2NG542300, Pavir.2NG542400, Pavir.2NG542700, Pavir.2NG542800,
Pavir.2NG542900, Pavir.2NG543000, Pavir.2NG543100, Pavir.2NG543400, Pavir.2NG543700, Pavir.2NG543800, Pavir.2NG544000, Pavir.2NG544600, Pavir.2NG544700, Pavir.2NG545100, Pavir.2NG545200, Pavir.2NG545800, Pavir.2NG546600, Pavir.2NG546700, Pavir.2NG547500, Pavir.2NG547700, Pavir.2NG547800, Pavir.2NG547900, Pavir.2NG548000, Pavir.2NG548100, Pavir.2NG548200, Pavir.2NG548400, Pavir.2NG548800, Pavir.2NG548900, Pavir.2NG549100,
Pavir.2NG549200, Pavir.2NG549400, Pavir.2NG549500, Pavir.2NG550000, Pavir.2NG550200, Pavir.2NG550600, Pavir.2NG550700, Pavir.2NG550800, Pavir.2NG550900, Pavir.2NG551600, Pavir.2NG551700, Pavir.2NG551900, Pavir.2NG552200, Pavir.2NG552700, Pavir.2NG552800, Pavir.2NG553000, Pavir.2NG553300, Pavir.2NG553500, Pavir.2NG553700, Pavir.2NG554200, Pavir.2NG554400, Pavir.2NG555500, Pavir.2NG556100, Pavir.2NG556500, Pavir.2NG556900,
Pavir.2NG557200, Pavir.2NG557500, Pavir.2NG557800, Pavir.2NG558700, Pavir.2NG558800, Pavir.2NG559000, Pavir.2NG559100, Pavir.2NG559800, Pavir.2NG560000, Pavir.2NG560400, Pavir.2NG561000, Pavir.2NG561100, Pavir.2NG562000, Pavir.2NG562100, Pavir.2NG562400, Pavir.2NG564100, Pavir.2NG564700, Pavir.2NG565100, Pavir.2NG566100, Pavir.2NG567000, Pavir.2NG567100, Pavir.2NG567200, Pavir.2NG567400, Pavir.2NG567600, Pavir.2NG567800,
Pavir.2NG567900, Pavir.2NG568400, Pavir.2NG568800, Pavir.2NG569300, Pavir.2NG569600, Pavir.2NG569700, Pavir.2NG571300, Pavir.2NG571900, Pavir.2NG572900, Pavir.2NG573600, Pavir.2NG573900, Pavir.2NG575100, Pavir.2NG575300, Pavir.2NG575400, Pavir.2NG575500, Pavir.2NG575700, Pavir.2NG575900, Pavir.2NG576000, Pavir.2NG576300, Pavir.2NG577000, Pavir.2NG578300, Pavir.2NG578400, Pavir.2NG578500, Pavir.2NG578700, Pavir.2NG579400,
Pavir.2NG579500, Pavir.2NG579700, Pavir.2NG580700, Pavir.2NG581700, Pavir.2NG581900, Pavir.2NG582300, Pavir.2NG582500, Pavir.2NG582600, Pavir.2NG582700, Pavir.2NG583000, Pavir.2NG583300, Pavir.2NG583700, Pavir.2NG583800, Pavir.2NG584500, Pavir.2NG584800, Pavir.2NG584900, Pavir.2NG585500, Pavir.2NG585700, Pavir.2NG586600, Pavir.2NG586700, Pavir.2NG586900, Pavir.2NG587100, Pavir.2NG588300, Pavir.2NG588800, Pavir.2NG588900,
Pavir.2NG589600, Pavir.2NG590900, Pavir.2NG591100, Pavir.2NG591800, Pavir.2NG592000, Pavir.2NG592700, Pavir.2NG593100, Pavir.2NG593500, Pavir.2NG593700, Pavir.2NG593800, Pavir.2NG593900, Pavir.2NG594000, Pavir.2NG594400, Pavir.2NG594600, Pavir.2NG594700, Pavir.2NG594800, Pavir.2NG594900, Pavir.2NG595000, Pavir.2NG595100, Pavir.2NG595200, Pavir.2NG595500, Pavir.2NG595800, Pavir.2NG596100, Pavir.2NG597300, Pavir.2NG597400,
Pavir.2NG597500, Pavir.2NG597600, Pavir.2NG597700, Pavir.2NG598000, Pavir.2NG598100, Pavir.2NG598300, Pavir.2NG598600, Pavir.2NG599100, Pavir.2NG599200, Pavir.2NG599300, Pavir.2NG600200, Pavir.2NG601800, Pavir.2NG602000, Pavir.2NG602200, Pavir.2NG602400, Pavir.2NG602500, Pavir.2NG602700, Pavir.2NG602900, Pavir.2NG603200, Pavir.2NG603500, Pavir.2NG604000, Pavir.2NG604700, Pavir.2NG605000, Pavir.2NG605200, Pavir.2NG606100,
Pavir.2NG606200, Pavir.2NG606700, Pavir.2NG608600, Pavir.2NG608700, Pavir.2NG608800, Pavir.2NG608900, Pavir.2NG609000, Pavir.2NG609100, Pavir.2NG609400, Pavir.2NG609800, Pavir.2NG610900, Pavir.2NG611200, Pavir.2NG611800, Pavir.2NG612200, Pavir.2NG612700, Pavir.2NG612800, Pavir.2NG613400, Pavir.2NG613700, Pavir.2NG614200, Pavir.2NG615300, Pavir.2NG615900, Pavir.2NG616000, Pavir.2NG616100, Pavir.2NG616200, Pavir.2NG618000,
Pavir.2NG618800, Pavir.2NG619100, Pavir.2NG619200, Pavir.2NG619300, Pavir.2NG619700, Pavir.2NG619900, Pavir.2NG620600, Pavir.2NG621600, Pavir.2NG622100, Pavir.2NG622200, Pavir.2NG622700, Pavir.2NG623100, Pavir.2NG623300, Pavir.2NG624600, Pavir.2NG624900, Pavir.2NG625600, Pavir.2NG626300, Pavir.2NG626500, Pavir.2NG626800, Pavir.2NG627100, Pavir.2NG627300, Pavir.2NG627700, Pavir.2NG627800, Pavir.2NG628300, Pavir.2NG628500,
Pavir.2NG628700, Pavir.2NG629100, Pavir.2NG630100, Pavir.2NG630200, Pavir.2NG630700, Pavir.2NG631200, Pavir.2NG632200, Pavir.2NG632300, Pavir.2NG632800, Pavir.2NG633000, Pavir.2NG633700, Pavir.2NG634300, Pavir.2NG634500, Pavir.2NG634600, Pavir.2NG634800, Pavir.2NG635100, Pavir.2NG635800, Pavir.2NG636500, Pavir.2NG636800, Pavir.2NG637400, Pavir.2NG637600, Pavir.2NG637800, Pavir.2NG638700, Pavir.2NG639400, Pavir.2NG639600,
Pavir.2NG639700, Pavir.2NG639800, Pavir.2NG639900, Pavir.2NG640400, Pavir.2NG640600, Pavir.2NG640800, Pavir.2NG641600, Pavir.2NG641800, Pavir.2NG642000, Pavir.2NG642200, Pavir.2NG642300, Pavir.2NG642600, Pavir.2NG643100, Pavir.2NG643500, Pavir.2NG644000, Pavir.2NG645500, Pavir.2NG646100, Pavir.2NG646200, Pavir.2NG646500, Pavir.2NG647000, Pavir.2NG647100, Pavir.2NG647200, Pavir.2NG647800, Pavir.2NG647900, Pavir.2NG648200,
Pavir.2NG648300, Pavir.2NG649000, Pavir.2NG649200, Pavir.2NG649300, Pavir.2NG650100, Pavir.2NG650300, Pavir.2NG650500, Pavir.2NG650800, Pavir.2NG651100, Pavir.2NG652100, Pavir.3KG001000, Pavir.3KG001200, Pavir.3KG001400, Pavir.3KG001500, Pavir.3KG001600, Pavir.3KG001700, Pavir.3KG001800, Pavir.3KG002900, Pavir.3KG003600, Pavir.3KG004000, Pavir.3KG004700, Pavir.3KG005000, Pavir.3KG005700, Pavir.3KG005800, Pavir.3KG006000,
Pavir.3KG006800, Pavir.3KG007200, Pavir.3KG007300, Pavir.3KG008200, Pavir.3KG008300, Pavir.3KG008600, Pavir.3KG008800, Pavir.3KG009300, Pavir.3KG009400, Pavir.3KG009600, Pavir.3KG010400, Pavir.3KG010500, Pavir.3KG011100, Pavir.3KG011600, Pavir.3KG012900, Pavir.3KG013000, Pavir.3KG015100, Pavir.3KG015200, Pavir.3KG015600, Pavir.3KG016400, Pavir.3KG016500, Pavir.3KG016600, Pavir.3KG016900, Pavir.3KG017200, Pavir.3KG017500,
Pavir.3KG018700, Pavir.3KG019600, Pavir.3KG019800, Pavir.3KG019900, Pavir.3KG020400, Pavir.3KG021000, Pavir.3KG021100, Pavir.3KG021300, Pavir.3KG021800, Pavir.3KG022200, Pavir.3KG022300, Pavir.3KG022600, Pavir.3KG022700, Pavir.3KG022800, Pavir.3KG023900, Pavir.3KG025600, Pavir.3KG025700, Pavir.3KG026100, Pavir.3KG026300, Pavir.3KG026500, Pavir.3KG027500, Pavir.3KG027800, Pavir.3KG027900, Pavir.3KG028300, Pavir.3KG028800,
Pavir.3KG029100, Pavir.3KG029300, Pavir.3KG029500, Pavir.3KG029900, Pavir.3KG030300, Pavir.3KG030800, Pavir.3KG031000, Pavir.3KG031900, Pavir.3KG032100, Pavir.3KG032700, Pavir.3KG033000, Pavir.3KG033300, Pavir.3KG034400, Pavir.3KG034700, Pavir.3KG035100, Pavir.3KG035800, Pavir.3KG036000, Pavir.3KG038000, Pavir.3KG038400, Pavir.3KG039100, Pavir.3KG039400, Pavir.3KG039900, Pavir.3KG040200, Pavir.3KG040600, Pavir.3KG041100,
Pavir.3KG041600, Pavir.3KG041800, Pavir.3KG042000, Pavir.3KG042500, Pavir.3KG045000, Pavir.3KG045500, Pavir.3KG046500, Pavir.3KG046600, Pavir.3KG047300, Pavir.3KG047500, Pavir.3KG048600, Pavir.3KG048800, Pavir.3KG049300, Pavir.3KG050000, Pavir.3KG050100, Pavir.3KG050200, Pavir.3KG050500, Pavir.3KG050600, Pavir.3KG051100, Pavir.3KG051800, Pavir.3KG052100, Pavir.3KG052500, Pavir.3KG053200, Pavir.3KG053700, Pavir.3KG054300,
Pavir.3KG054500, Pavir.3KG055200, Pavir.3KG055300, Pavir.3KG055600, Pavir.3KG055900, Pavir.3KG056200, Pavir.3KG056600, Pavir.3KG056700, Pavir.3KG057100, Pavir.3KG057600, Pavir.3KG058300, Pavir.3KG058600, Pavir.3KG059100, Pavir.3KG059200, Pavir.3KG059300, Pavir.3KG059400, Pavir.3KG059800, Pavir.3KG060000, Pavir.3KG060300, Pavir.3KG060500, Pavir.3KG060900, Pavir.3KG061900, Pavir.3KG062600, Pavir.3KG062700, Pavir.3KG063300,
Pavir.3KG063400, Pavir.3KG064900, Pavir.3KG065100, Pavir.3KG065200, Pavir.3KG066000, Pavir.3KG066100, Pavir.3KG066400, Pavir.3KG067000, Pavir.3KG067500, Pavir.3KG067700, Pavir.3KG068200, Pavir.3KG068900, Pavir.3KG069700, Pavir.3KG069800, Pavir.3KG069900, Pavir.3KG070100, Pavir.3KG070200, Pavir.3KG070300, Pavir.3KG070500, Pavir.3KG071200, Pavir.3KG071300, Pavir.3KG072500, Pavir.3KG073800, Pavir.3KG073900, Pavir.3KG074100,
Pavir.3KG074200, Pavir.3KG074500, Pavir.3KG074600, Pavir.3KG074900, Pavir.3KG075100, Pavir.3KG076400, Pavir.3KG077000, Pavir.3KG077200, Pavir.3KG077400, Pavir.3KG077500, Pavir.3KG077600, Pavir.3KG077700, Pavir.3KG078200, Pavir.3KG078300, Pavir.3KG078500, Pavir.3KG078600, Pavir.3KG078900, Pavir.3KG079200, Pavir.3KG079600, Pavir.3KG079700, Pavir.3KG079800, Pavir.3KG079900, Pavir.3KG080200, Pavir.3KG081400, Pavir.3KG081800,
Pavir.3KG082600, Pavir.3KG082700, Pavir.3KG083200, Pavir.3KG083300, Pavir.3KG083500, Pavir.3KG084000, Pavir.3KG085300, Pavir.3KG087300, Pavir.3KG087400, Pavir.3KG088200, Pavir.3KG088600, Pavir.3KG088700, Pavir.3KG090100, Pavir.3KG090300, Pavir.3KG090900, Pavir.3KG091100, Pavir.3KG091500, Pavir.3KG092000, Pavir.3KG092400, Pavir.3KG092600, Pavir.3KG093100, Pavir.3KG093300, Pavir.3KG093400, Pavir.3KG093700, Pavir.3KG093900,
Pavir.3KG094000, Pavir.3KG094100, Pavir.3KG094300, Pavir.3KG094700, Pavir.3KG094800, Pavir.3KG096200, Pavir.3KG097100, Pavir.3KG097500, Pavir.3KG098700, Pavir.3KG098800, Pavir.3KG099000, Pavir.3KG099200, Pavir.3KG100000, Pavir.3KG100400, Pavir.3KG100600, Pavir.3KG101100, Pavir.3KG101200, Pavir.3KG101600, Pavir.3KG102000, Pavir.3KG102200, Pavir.3KG103500, Pavir.3KG103900, Pavir.3KG104000, Pavir.3KG104300, Pavir.3KG104900,
Pavir.3KG105000, Pavir.3KG105500, Pavir.3KG105600, Pavir.3KG105800, Pavir.3KG106000, Pavir.3KG106800, Pavir.3KG107400, Pavir.3KG107600, Pavir.3KG107700, Pavir.3KG108000, Pavir.3KG108100, Pavir.3KG109000, Pavir.3KG109200, Pavir.3KG109500, Pavir.3KG109600, Pavir.3KG110000, Pavir.3KG110100, Pavir.3KG110200, Pavir.3KG110300, Pavir.3KG111000, Pavir.3KG111100, Pavir.3KG111400, Pavir.3KG111500, Pavir.3KG111600, Pavir.3KG112200,
Pavir.3KG112800, Pavir.3KG113600, Pavir.3KG113800, Pavir.3KG114100, Pavir.3KG114200, Pavir.3KG114300, Pavir.3KG114500, Pavir.3KG115100, Pavir.3KG115800, Pavir.3KG116600, Pavir.3KG116800, Pavir.3KG117000, Pavir.3KG117200, Pavir.3KG117700, Pavir.3KG117900, Pavir.3KG118500, Pavir.3KG118600, Pavir.3KG118900, Pavir.3KG119500, Pavir.3KG119600, Pavir.3KG119800, Pavir.3KG120100, Pavir.3KG120200, Pavir.3KG120300, Pavir.3KG120900,
Pavir.3KG121100, Pavir.3KG121200, Pavir.3KG121600, Pavir.3KG121700, Pavir.3KG122100, Pavir.3KG122700, Pavir.3KG122800, Pavir.3KG123200, Pavir.3KG123300, Pavir.3KG123400, Pavir.3KG124100, Pavir.3KG124500, Pavir.3KG125700, Pavir.3KG125900, Pavir.3KG126600, Pavir.3KG127800, Pavir.3KG128200, Pavir.3KG128500, Pavir.3KG128600, Pavir.3KG129000, Pavir.3KG129600, Pavir.3KG129900, Pavir.3KG130400, Pavir.3KG131500, Pavir.3KG132000,
Pavir.3KG132100, Pavir.3KG132500, Pavir.3KG132800, Pavir.3KG133300, Pavir.3KG133700, Pavir.3KG134000, Pavir.3KG134300, Pavir.3KG134800, Pavir.3KG135200, Pavir.3KG135300, Pavir.3KG135900, Pavir.3KG136700, Pavir.3KG138600, Pavir.3KG139700, Pavir.3KG140600, Pavir.3KG140700, Pavir.3KG141600, Pavir.3KG141700, Pavir.3KG141800, Pavir.3KG142800, Pavir.3KG143000, Pavir.3KG143500, Pavir.3KG143600, Pavir.3KG143800, Pavir.3KG144200,
Pavir.3KG144700, Pavir.3KG145400, Pavir.3KG145500, Pavir.3KG146300, Pavir.3KG146400, Pavir.3KG146500, Pavir.3KG148100, Pavir.3KG148200, Pavir.3KG148400, Pavir.3KG149100, Pavir.3KG149300, Pavir.3KG149700, Pavir.3KG150600, Pavir.3KG151100, Pavir.3KG151300, Pavir.3KG152100, Pavir.3KG152300, Pavir.3KG153600, Pavir.3KG153800, Pavir.3KG153900, Pavir.3KG154500, Pavir.3KG154600, Pavir.3KG154900, Pavir.3KG155600, Pavir.3KG155700,
Pavir.3KG156000, Pavir.3KG156700, Pavir.3KG156800, Pavir.3KG156900, Pavir.3KG157000, Pavir.3KG157100, Pavir.3KG157600, Pavir.3KG157700, Pavir.3KG157800, Pavir.3KG157900, Pavir.3KG158400, Pavir.3KG158500, Pavir.3KG158800, Pavir.3KG158900, Pavir.3KG159700, Pavir.3KG159900, Pavir.3KG160000, Pavir.3KG160100, Pavir.3KG160800, Pavir.3KG161300, Pavir.3KG161400, Pavir.3KG162700, Pavir.3KG163500, Pavir.3KG163900, Pavir.3KG164100,
Pavir.3KG164300, Pavir.3KG164800, Pavir.3KG166300, Pavir.3KG167500, Pavir.3KG168300, Pavir.3KG168800, Pavir.3KG169000, Pavir.3KG169400, Pavir.3KG170300, Pavir.3KG170400, Pavir.3KG170700, Pavir.3KG171300, Pavir.3KG171500, Pavir.3KG172200, Pavir.3KG172300, Pavir.3KG172500, Pavir.3KG172700, Pavir.3KG172900, Pavir.3KG173600, Pavir.3KG175800, Pavir.3KG177000, Pavir.3KG177300, Pavir.3KG177500, Pavir.3KG178800, Pavir.3KG178900,
Pavir.3KG179000, Pavir.3KG179200, Pavir.3KG179300, Pavir.3KG179500, Pavir.3KG179700, Pavir.3KG180600, Pavir.3KG180800, Pavir.3KG181900, Pavir.3KG182000, Pavir.3KG182100, Pavir.3KG182300, Pavir.3KG182700, Pavir.3KG183000, Pavir.3KG183100, Pavir.3KG183200, Pavir.3KG183600, Pavir.3KG183700, Pavir.3KG184300, Pavir.3KG184900, Pavir.3KG185500, Pavir.3KG186500, Pavir.3KG186800, Pavir.3KG186900, Pavir.3KG187200, Pavir.3KG187600,
Pavir.3KG189000, Pavir.3KG189300, Pavir.3KG189600, Pavir.3KG189800, Pavir.3KG190400, Pavir.3KG190900, Pavir.3KG192300, Pavir.3KG192600, Pavir.3KG192700, Pavir.3KG192800, Pavir.3KG192900, Pavir.3KG194900, Pavir.3KG195300, Pavir.3KG195900, Pavir.3KG197200, Pavir.3KG197800, Pavir.3KG197900, Pavir.3KG199000, Pavir.3KG199100, Pavir.3KG199300, Pavir.3KG199400, Pavir.3KG200000, Pavir.3KG200700, Pavir.3KG200900, Pavir.3KG201100,
Pavir.3KG201600, Pavir.3KG202000, Pavir.3KG202700, Pavir.3KG203100, Pavir.3KG203200, Pavir.3KG203400, Pavir.3KG204500, Pavir.3KG204600, Pavir.3KG207600, Pavir.3KG207900, Pavir.3KG208500, Pavir.3KG209100, Pavir.3KG209300, Pavir.3KG209800, Pavir.3KG210700, Pavir.3KG210800, Pavir.3KG211700, Pavir.3KG211800, Pavir.3KG211900, Pavir.3KG212700, Pavir.3KG213800, Pavir.3KG213900, Pavir.3KG214000, Pavir.3KG214200, Pavir.3KG214300,
Pavir.3KG214900, Pavir.3KG215000, Pavir.3KG215200, Pavir.3KG215300, Pavir.3KG215400, Pavir.3KG215900, Pavir.3KG216100, Pavir.3KG216200, Pavir.3KG216300, Pavir.3KG216800, Pavir.3KG217000, Pavir.3KG217100, Pavir.3KG217200, Pavir.3KG217500, Pavir.3KG217600, Pavir.3KG217900, Pavir.3KG219000, Pavir.3KG219100, Pavir.3KG219300, Pavir.3KG219600, Pavir.3KG219800, Pavir.3KG219900, Pavir.3KG220000, Pavir.3KG220100, Pavir.3KG221500,
Pavir.3KG222000, Pavir.3KG222300, Pavir.3KG223000, Pavir.3KG225100, Pavir.3KG225600, Pavir.3KG226800, Pavir.3KG227300, Pavir.3KG228800, Pavir.3KG229400, Pavir.3KG229500, Pavir.3KG229600, Pavir.3KG229700, Pavir.3KG229800, Pavir.3KG230200, Pavir.3KG230600, Pavir.3KG230700, Pavir.3KG231700, Pavir.3KG232200, Pavir.3KG232700, Pavir.3KG233100, Pavir.3KG233200, Pavir.3KG234100, Pavir.3KG235400, Pavir.3KG235900, Pavir.3KG238200,
Pavir.3KG238900, Pavir.3KG240300, Pavir.3KG241300, Pavir.3KG241500, Pavir.3KG241600, Pavir.3KG241700, Pavir.3KG242100, Pavir.3KG244800, Pavir.3KG244900, Pavir.3KG245100, Pavir.3KG245500, Pavir.3KG245900, Pavir.3KG246100, Pavir.3KG247800, Pavir.3KG248100, Pavir.3KG248300, Pavir.3KG248700, Pavir.3KG249000, Pavir.3KG249100, Pavir.3KG249300, Pavir.3KG249400, Pavir.3KG249600, Pavir.3KG250100, Pavir.3KG251300, Pavir.3KG251400,
Pavir.3KG251500, Pavir.3KG252500, Pavir.3KG252800, Pavir.3KG253000, Pavir.3KG253100, Pavir.3KG253200, Pavir.3KG253500, Pavir.3KG253600, Pavir.3KG253800, Pavir.3KG254300, Pavir.3KG254400, Pavir.3KG255200, Pavir.3KG255800, Pavir.3KG256400, Pavir.3KG256500, Pavir.3KG256700, Pavir.3KG256800, Pavir.3KG257400, Pavir.3KG257800, Pavir.3KG258000, Pavir.3KG258100, Pavir.3KG258300, Pavir.3KG258800, Pavir.3KG258900, Pavir.3KG260000,
Pavir.3KG260700, Pavir.3KG262000, Pavir.3KG262100, Pavir.3KG262200, Pavir.3KG262400, Pavir.3KG262500, Pavir.3KG263100, Pavir.3KG263400, Pavir.3KG263500, Pavir.3KG264400, Pavir.3KG265400, Pavir.3KG265500, Pavir.3KG265800, Pavir.3KG268700, Pavir.3KG269200, Pavir.3KG269300, Pavir.3KG270100, Pavir.3KG271100, Pavir.3KG272800, Pavir.3KG273400, Pavir.3KG274100, Pavir.3KG274700, Pavir.3KG274800, Pavir.3KG274900, Pavir.3KG275100,
Pavir.3KG275500, Pavir.3KG275900, Pavir.3KG276400, Pavir.3KG276500, Pavir.3KG276600, Pavir.3KG278000, Pavir.3KG278400, Pavir.3KG278700, Pavir.3KG278800, Pavir.3KG279000, Pavir.3KG279400, Pavir.3KG279700, Pavir.3KG279900, Pavir.3KG280000, Pavir.3KG280200, Pavir.3KG280800, Pavir.3KG281000, Pavir.3KG281100, Pavir.3KG281200, Pavir.3KG281800, Pavir.3KG281900, Pavir.3KG282400, Pavir.3KG283100, Pavir.3KG283200, Pavir.3KG283500,
Pavir.3KG283700, Pavir.3KG284200, Pavir.3KG284700, Pavir.3KG284900, Pavir.3KG285700, Pavir.3KG285900, Pavir.3KG286800, Pavir.3KG287200, Pavir.3KG287300, Pavir.3KG287700, Pavir.3KG288500, Pavir.3KG288600, Pavir.3KG288700, Pavir.3KG289000, Pavir.3KG289200, Pavir.3KG289300, Pavir.3KG289500, Pavir.3KG289600, Pavir.3KG289800, Pavir.3KG290000, Pavir.3KG290400, Pavir.3KG290500, Pavir.3KG290600, Pavir.3KG290700, Pavir.3KG290800,
Pavir.3KG290900, Pavir.3KG291500, Pavir.3KG291700, Pavir.3KG292500, Pavir.3KG292600, Pavir.3KG293100, Pavir.3KG293200, Pavir.3KG294000, Pavir.3KG294300, Pavir.3KG294700, Pavir.3KG294800, Pavir.3KG295700, Pavir.3KG295900, Pavir.3KG296000, Pavir.3KG296100, Pavir.3KG296300, Pavir.3KG296400, Pavir.3KG296700, Pavir.3KG297100, Pavir.3KG297400, Pavir.3KG298000, Pavir.3KG298100, Pavir.3KG298200, Pavir.3KG299200, Pavir.3KG299300,
Pavir.3KG299700, Pavir.3KG300300, Pavir.3KG300900, Pavir.3KG301700, Pavir.3KG301800, Pavir.3KG302300, Pavir.3KG302400, Pavir.3KG303000, Pavir.3KG303700, Pavir.3KG304200, Pavir.3KG306500, Pavir.3KG307100, Pavir.3KG307500, Pavir.3KG307600, Pavir.3KG307900, Pavir.3KG308400, Pavir.3KG308500, Pavir.3KG308600, Pavir.3KG308700, Pavir.3KG308900, Pavir.3KG309700, Pavir.3KG309800, Pavir.3KG310500, Pavir.3KG311000, Pavir.3KG311100,
Pavir.3KG311500, Pavir.3KG311700, Pavir.3KG312000, Pavir.3KG312200, Pavir.3KG312300, Pavir.3KG312700, Pavir.3KG313900, Pavir.3KG314000, Pavir.3KG314900, Pavir.3KG316100, Pavir.3KG316200, Pavir.3KG317300, Pavir.3KG317400, Pavir.3KG317800, Pavir.3KG317900, Pavir.3KG318000, Pavir.3KG318100, Pavir.3KG318200, Pavir.3KG319000, Pavir.3KG319300, Pavir.3KG319500, Pavir.3KG319700, Pavir.3KG319800, Pavir.3KG320500, Pavir.3KG321100,
Pavir.3KG321200, Pavir.3KG321400, Pavir.3KG322200, Pavir.3KG322600, Pavir.3KG322800, Pavir.3KG322900, Pavir.3KG323200, Pavir.3KG323900, Pavir.3KG324000, Pavir.3KG324100, Pavir.3KG324500, Pavir.3KG325300, Pavir.3KG326000, Pavir.3KG326500, Pavir.3KG326600, Pavir.3KG326700, Pavir.3KG326900, Pavir.3KG327500, Pavir.3KG327800, Pavir.3KG329100, Pavir.3KG329300, Pavir.3KG329500, Pavir.3KG329700, Pavir.3KG330000, Pavir.3KG330200,
Pavir.3KG330400, Pavir.3KG331100, Pavir.3KG331300, Pavir.3KG331600, Pavir.3KG332400, Pavir.3KG333000, Pavir.3KG333200, Pavir.3KG333400, Pavir.3KG333500, Pavir.3KG333600, Pavir.3KG333700, Pavir.3KG334400, Pavir.3KG334600, Pavir.3KG334700, Pavir.3KG335200, Pavir.3KG335300, Pavir.3KG335500, Pavir.3KG335600, Pavir.3KG335700, Pavir.3KG336100, Pavir.3KG336200, Pavir.3KG336500, Pavir.3KG336600, Pavir.3KG337200, Pavir.3KG337500,
Pavir.3KG338100, Pavir.3KG338200, Pavir.3KG338300, Pavir.3KG338700, Pavir.3KG338900, Pavir.3KG339900, Pavir.3KG340100, Pavir.3KG340400, Pavir.3KG340500, Pavir.3KG340900, Pavir.3KG341600, Pavir.3KG341700, Pavir.3KG341900, Pavir.3KG343100, Pavir.3KG343200, Pavir.3KG343300, Pavir.3KG343400, Pavir.3KG344000, Pavir.3KG344400, Pavir.3KG344900, Pavir.3KG345700, Pavir.3KG346100, Pavir.3KG346200, Pavir.3KG346500, Pavir.3KG347200
